EMBL GEMs Micromonospora chersina DSM 44151, a genome-scale metabolic model of Micromonospora chersina DSM 44151: subsystems with one or two reactions
The model file names no subsystems; reactions are grouped by the subsystem or pathway that their identifiers have in BiGG, VMH, KEGG or MetaCyc, so a group may be only a fragment of its pathway.

Benzoate degradation
1. 3-oxoadipyl-CoA thiolase, EC 2.3.1.174
   CoA + 3-Oxoadipyl-CoA -> Acetyl-CoA + Succinyl-CoA  (cytosol)
   Genes: WP_091312278.1 or WP_091313827.1

Urea cycle and metabolism of amino groups
1. 4-Aminobutyraldehyde:NAD+ oxidoreductase, EC 1.2.1.3
   4-Aminobutanal + H2O + NADP+ -> 4-Aminobutanoate + 2 H+ + NADPH  (cytosol)
   Genes: WP_091313613.1

Tyrosine metabolism
1. 5 carboxymethyl 2 hydroxymuconate delta isomerase, EC 5.3.3.10
   5-Carboxymethyl-2-hydroxymuconate -> 5-Carboxy-2-oxohept-3-enedioate  (cytosol)
2. 2-hydroxyhepta-2,4-diene-1,7-dioate isomerase
   2-Hydroxyhepta-2-4-dienedioate <-> 2-Oxohept-3-ene-1,7-dioate  (cytosol)
   Genes: WP_091312593.1

Aminosugars metabolism
1. Phosphoacetylglucosamine mutase, EC 5.4.2.3
   N-Acetyl-D-glucosamine 6-phosphate <-> N-Acetyl-D-glucosamine 1-phosphate  (cytosol)
   Genes: WP_091318070.1

Nucleotides
1. Adenylate kinase (d form)
   DAMP + DATP <-> 2 DADP  (cytosol)
   Genes: ACQPZN_RS28050 [WP_089012511_1]
2. Sulfate adenylyltransferase, EC 2.7.7.4
   ATP + H+ + Sulfate -> Adenosine 5'-phosphosulfate + Diphosphate  (cytosol)
   Genes: WP_091314310.1 and WP_091314313.1

Purine synthesis
1. Adenosine kinase
   Adenosine + GTP -> AMP + GDP + H+  (cytosol)
   Genes: WP_091320049.1
2. Adenosine kinase
   Adenosine + DGTP -> AMP + DGDP + H+  (cytosol)
   Genes: WP_091320049.1

Thiamine metabolism
1. 4 amino 5 hydroxymethyl 2 methylpyrimidine synthetase
   5-amino-1-(5-phospho-D-ribosyl)imidazole + 2 H+ -> 4-Amino-5-hydroxymethyl-2-methylpyrimidine + Glycolaldehyde + Phosphate  (cytosol)
   Genes: WP_091318013.1

Coenzymes and prosthetic groups
1. 4 amino 5 hydroxymethyl 2 methylpyrimidine synthetase
   5-amino-1-(5-phospho-D-ribosyl)imidazole + H2O -> 4-Amino-5-hydroxymethyl-2-methylpyrimidine + Glycolaldehyde + 0.5 O2 + Phosphate  (cytosol)
   Genes: WP_091318013.1

IMP Biosynthesis
1. Phosphoribosylaminoimidazole carboxylase, EC 4.1.1.21
   5-amino-1-(5-phospho-D-ribosyl)imidazole + CO2 <-> 5-amino-1-(5-phospho-D-ribosyl)imidazole-4-carboxylate + H+  (cytosol)
   Genes: WP_091313715.1 and WP_091313718.1

Glycerolipid metabolism
1. Alcohol dehydrogenase  glycerol  NADP, EC 1.1.1.72
   D-Glyceraldehyde + H+ + NADPH -> Glycerol + NADP+  (cytosol)
   Genes: WP_091305613.1 or WP_091314746.1
2. D-Glyceraldehyde dehydrogenase, EC 1.2.1.3
   D-Glyceraldehyde + H2O + NAD+ -> (R)-Glycerate + 2 H+ + NADH  (cytosol)
   Genes: WP_091313613.1 or WP_091314151.1

Ubiquinone Biosynthesis
1. S-adenosylmethione:2-demthylmenaquinone methyltransferase (menaquinone 8)
   2-Demethylmenaquinone 8 + S-Adenosyl-L-methionine + H+ -> S-Adenosyl-L-homocysteine + Menaquinol 8  (cytosol)
   Genes: WP_091315318.1

Starch metabolism
1. Amylose hydrolysis by alpha-1,4-amylase
   199 H2O + Amylose (n=300 repeat units, alpha-1,4-glc) -> 100 D-Glucose + 100 Maltose  (extracellular space)
   Genes: WP_091310470.1

ATP-driven transport
1. L-arginine transport via ABC system, EC 3.6.3.21
   ATP [cytosol] + H2O [cytosol] + L-Arginine [extracellular space] -> ADP [cytosol] + L-Arginine [cytosol] + H+ [cytosol] + Phosphate [cytosol]
   Genes: WP_091305587.1 and WP_091305589.1 and WP_091321192.1
2. L-threonine transport via ABC system
   ATP [cytosol] + H2O [cytosol] + L-Threonine [extracellular space] -> ADP [cytosol] + H+ [cytosol] + Phosphate [cytosol] + L-Threonine [cytosol]
   Genes: WP_091305665.1 and WP_091309901.1 and WP_091320612.1 and ACQPZN_RS22305 [WP_091320619_1] and WP_091320623.1

Glycine, serine and threonine metabolism
1. Betaine-aldehyde dehydrogenase, EC 1.2.1.8
   Betaine aldehyde + H2O + NAD+ -> Glycine betaine + 2 H+ + NADH  (cytosol)
   Genes: WP_091310157.1 or WP_091311555.1
2. Glycine-cleavage complex, EC 1.4.4.2
   Glycine + H+ + Lipoylprotein -> CO2 + S Aminomethyldihydrolipoylprotein  (cytosol)
   Genes: WP_091306912.1

Alternate Carbon and Nitrogen source, Amines and Polyamines Metabolism
1. Betaine-aldehyde dehydrogenase, EC 1.2.1.8
   Betaine aldehyde + H2O + NADP+ -> Glycine betaine + 2 H+ + NADPH  (cytosol)
   Genes: WP_091310157.1 or WP_091311555.1
2. CHOLINE-SULFATASE-RXN, EC 3.1.6.6
   H2O + Choline sulfate -> Choline + H+ + Sulfate  (cytosol)
   Genes: WP_091309043.1

Butanoate metabolism
1. R R  butanediol dehydrogenase, EC 1.1.1.4
   NAD+ + R R 2 3 Butanediol <-> H+ + NADH + R Acetoin  (cytosol)
   Genes: WP_091309280.1
2. HCO3 equilibration reaction, EC 4.2.1.1
   CO2 + H2O <-> H+ + Bicarbonate  (cytosol)
   Genes: WP_091314816.1 (can also be spontaneous)

Other Amino Acid Metabolism
1. Choline dehydrogenase, EC 1.1.1.1
   Choline + NAD+ -> Betaine aldehyde + H+ + NADH  (cytosol)
2. D amino acid oxidase, EC 1.4.3.3
   D-Alanine + H2O + O2 -> Hydrogen peroxide + Ammonium + Pyruvate  (cytosol)
   Genes: WP_091321687.1

Secondary transporters
1. 2-dehydro-3-deoxy-D-gluconate transport via proton symport, reversible
   2-Dehydro-3-deoxy-D-gluconate [extracellular space] + H+ [extracellular space] <-> 2-Dehydro-3-deoxy-D-gluconate [cytosol] + H+ [cytosol]
2. D sorbitol transport in via proton symport
   H+ [extracellular space] + D-Sorbitol [extracellular space] -> H+ [cytosol] + D-Sorbitol [cytosol]
   Genes: WP_091317791.1

Folate biosynthesis
1. Dihydroneopterin aldolase
   Dihydroneopterin -> Glycolaldehyde + 2 Amino 4 hydroxy 6 hydroxymethyl 7 8 dihydropteridine  (cytosol)

UTP/CTP de novo Synthesis
1. DHORD3, EC 1.3.3.1
   (S)-Dihydroorotate + Menaquinone 6 <-> Orotate + Menaquinol 6  (cytosol)
   Genes: WP_091309746.1

Riboflavin metabolism
1. GTP cyclohydrolase II
   GTP + 3 H2O -> Formate + 2 H+ + Diphosphate + 2 5 Diamino 6 hydroxy 4 5 phosphoribosylamino pyrimidine  (cytosol)
   Genes: WP_091305578.1 or WP_091309674.1
2. Diaminohydroxyphosphoribosylaminopyrimidine deaminase
   H+ + H2O + 2 5 Diamino 6 hydroxy 4 5 phosphoribosylamino pyrimidine -> 5-Amino-6-(5'-phosphoribosylamino)uracil + Ammonium  (cytosol)
   Genes: WP_091309688.1

Cellulose Metabolism
1. Endoglucanase (beta-1,4 glc) (extracellular)
   124 H2O + Celluose (n=500 repeating units, beta-1,4 glc) -> 125 Cellulose (n=4 repeating units)  (extracellular space)
   Genes: WP_091319584.1

Photosynthesis
1. Ferredoxin---NADP+ reductase, EC 1.18.1.2
   H+ + NADP+ + 2 Reduced ferredoxin <-> NADPH + 2 Oxidized ferredoxin  (cytosol)

Respiratory chain
1. FRDO, EC 1.18.1.2
   NADP+ + Reduced ferredoxin <-> H+ + NADPH + Oxidized ferredoxin  (cytosol)
   Genes: WP_091314606.1 and WP_091314609.1

One carbon pool by folate
1. Glycine cleavage complex, EC 2.1.2.10
   5,6,7,8-Tetrahydrofolate + S Aminomethyldihydrolipoylprotein -> 5,10-Methylenetetrahydrofolate + Ammonium + Dihydrolipolprotein  (cytosol)
   Genes: WP_091322375.1

Putative Transporters
1. D-glucarate transport via proton symport, reversible
   D-Glucarate [extracellular space] + H+ [extracellular space] <-> D-Glucarate [cytosol] + H+ [cytosol]
   Genes: WP_091306760.1

Glyoxylate and dicarboxylate metabolism
1. Glycolate oxidase, EC 1.1.3.15
   Glycolate + O2 -> Glyoxylate + Hydrogen peroxide  (cytosol)
   Genes: WP_091317401.1 or (WP_091307519.1 and WP_091307521.1 and WP_091321528.1)
2. Glyoxylate oxidase
   Glyoxylate + H2O + NAD+ -> 2 H+ + NADH + Oxalate  (cytosol)
   Genes: WP_091313613.1 or WP_091314151.1

Glyoxylate Metabolism
1. Glycerate kinase, EC 2.7.1.31
   ATP + (R)-Glycerate -> 3-Phospho-D-glycerate + ADP + H+  (cytosol)
   Genes: WP_091320037.1
2. Glycolate dehydrogenase (NAD), EC 1.1.1.79
   Glyoxylate + H+ + NADH -> Glycolate + NAD+  (cytosol)
   Genes: WP_091306201.1

Glycogen Metabolism
1. Glycogen hydrolysis by samylases
   1124 H2O + Glycogen (n=1500 repeat units) (glc alpha 1,4/6 glc) -> 750 D-Glucose + 375 Maltose  (extracellular space)
   Genes: WP_091310470.1

Channel-type facilitator
1. Potassium transport out via proton antiport
   Potassium [cytosol] + H+ [extracellular space] -> H+ [cytosol] + Potassium [extracellular space]
   Genes: WP_091312025.1 or WP_091312035.1 or WP_091312039.1 or WP_091315940.1 or WP_091321884.1
2. Nitrite transport, extracellular
   Nitrite [cytosol] -> Nitrite [extracellular space]
   Genes: WP_091318064.1

Laminarine Metabolism
1. Laminaribiase
   H2O + Laminaribiose -> 2 D-Glucose  (cytosol)
   Genes: WP_091306193.1
2. Laminarinase (extracellular)
   14 H2O + Laminarin (n=30 repeat units, beta -1,3 glc) -> 15 Laminaribiose  (extracellular space)
   Genes: WP_091306191.1

Fructose and mannose metabolism
1. Mannose 1 phosphate guanylyltransferase, EC 2.7.7.13
   GTP + H+ + D-Mannose 1-phosphate -> GDP-D-mannose + Diphosphate  (cytosol)
   Genes: WP_091313778.1
2. D sorbitol dehydrogenase  D fructose producing, EC 1.1.1.15
   NAD+ + D-Sorbitol -> D-Fructose + H+ + NADH  (cytosol)
   Genes: WP_091308113.1

Inositol phosphate metabolism
1. Myo Inositol 1 phosphate synthase, EC 5.5.1.4
   D-Glucose 6-phosphate -> 1D-myo-Inositol 1-phosphate  (cytosol)
   Genes: WP_091316331.1 or WP_091319394.1 or WP_091319466.1

1 2 Propanediol Catabolism
1. Methylmalonate-semialdehyde dehydrogenase (propanol), EC 1.2.1.87
   CoA + NAD+ + Propanal <-> H+ + NADH + Propanoyl-CoA  (cytosol)
   Genes: WP_091320956.1

Inositol Metabolism
1. Methylmalonate-semialdehyde dehydrogenase (malonic semialdehyde), EC 1.2.1.27
   CoA + Malonate semialdehyde + NAD+ -> Acetyl-CoA + CO2 + NADH  (cytosol)
   Genes: WP_091320956.1

Sugar Metabolism
1. MOTS
   Maltoheptaose -> Maltooligosyltrehalose  (cytosol)
   Genes: WP_091309012.1
2. MOTH
   H2O + Maltooligosyltrehalose -> Maltopentaose + Trehalose  (cytosol)
   Genes: WP_091309010.1

Energy Metabolism
1. NADH dehydrogenase
   3 H+ [cytosol] + NADH [cytosol] + Ubiquinone [cytosol] -> NAD+ [cytosol] + 2 H+ [extracellular space] + Ubiquinol [cytosol]
   Genes: WP_091319550.1

NAD Metabolism
1. Nicotinate-mononucleotide adenylyltransferase, EC 6.3.5.1
   ATP + Deamino-NAD+ + L-Glutamine + H2O -> AMP + L-Glutamate + H+ + NAD+ + Diphosphate  (cytosol)
   Genes: WP_091319889.1 or WP_091319940.1
2. Purine nucleoside phosphorylase, EC 2.4.2.1
   Phosphate + N Ribosylnicotinamide C11H15N2O5 <-> H+ + Nicotinamide + Alpha-D-Ribose 1-phosphate  (cytosol)
   Genes: WP_091316815.1

Nicotinate and nicotinamide metabolism
1. NAPRTase, EC 2.4.2.11
   H+ + Nicotinate + 5-Phospho-alpha-D-ribose 1-diphosphate -> Nicotinate D-ribonucleotide + Diphosphate  (cytosol)
   Genes: WP_091306648.1 or WP_091313017.1

Other
1. Ammomnium proton dissociation
   H+ + Ammonia <-> Ammonium  (cytosol)
   Genes: none (spontaneous)

Biomass and maintenance functions
1. Nucleoside-triphosphatase (ATP), EC 3.6.4.9
   ATP + H2O -> ADP + H+ + Phosphate  (cytosol)
   Genes: WP_091315960.1 or WP_091317349.1 or WP_091320732.1 or WP_091322285.1
2. ATP maintenance requirement, EC 3.6.1.15, 3.6.1.3, 3.6.1.5
   ATP + H2O -> ADP + H+ + Phosphate  (cytosol)
   Genes: none (spontaneous)

Nitrite metabolism
1. NTRARz
   Nitrate + Reduced thioredoxin -> H2O + Nitrite + Oxidized thioredoxin  (cytosol)
   Genes: WP_091312648.1

Aromatic Acid Breakdown
1. Phenylacetic acid transport via outer membrane porin
   Phenylacetic acid [extracellular space] <-> Phenylacetic acid [periplasm]
   Genes: WP_091306661.1

Gluconeogenesis
1. Pyruvate dehydrogenase (lipoamide), EC 1.2.4.1
   H+ + Pyruvate + Lipoamide -> CO2 + S-Acetyldihydrolipoamide  (cytosol)
   Genes: WP_091315981.1 and WP_091321367.1
2. Pyruvate dehydrogenase (dihydrolipoamide) reversible, EC 2.3.1.12
   CoA + S-Acetyldihydrolipoamide <-> Acetyl-CoA + Dihydrolipoamide  (cytosol)

Respiration
1. Polyphosphate kinase
   ATP + Diphosphate -> ADP + Inorganic triphosphate  (cytosol)
   Genes: WP_091312571.1 or WP_091317423.1
2. Polyphosphate kinase
   ATP + Phosphate -> ADP + Diphosphate  (cytosol)
   Genes: WP_091317423.1

CoA Biosynthesis
1. 4'-Phosphopantothenate:L-cysteine ligase, EC 6.3.2.5
   D-4'-Phosphopantothenate + ATP + L-Cysteine -> N-((R)-4-Phosphopantothenoyl)-L-cysteine + AMP + H+ + Diphosphate  (cytosol)
   Genes: WP_091309732.1

Vitamin B6 metabolism
1. Pyridoxine oxidase, EC 1.4.3.5
   O2 + Pyridoxine -> Hydrogen peroxide + Pyridoxal  (cytosol)
   Genes: WP_091314969.1

Pyridoxine Metabolism
1. Pyridoxal oxidase, EC 1.4.3.5
   2 Hydrogen peroxide + Pyridoxamine -> 2 H2O + Ammonium + 0.5 O2 + Pyridoxal  (cytosol)
   Genes: WP_091314969.1

Alternate Carbon source
1. Raffinose hydrolase, EC 3.2.1.26
   H2O + Raffinose -> D-Fructose + Melibiose  (periplasm)

Cofactor Metabolism
1. SHCHF2
   Fe2+ + Sirohydrochlorin 2 -> 2 H+ + Siroheme  (cytosol)
   Genes: WP_091319026.1

Oxidoreduction of electron transfer metabolites
1. Succinyl-coA reductase (NADPH), EC 1.2.1.76
   H+ + NADPH + Succinyl-CoA <-> CoA + NADP+ + Succinic semialdehyde  (cytosol)
   Genes: WP_091313568.1

Lipopolysaccharide biosynthesis
1. DTDP-4-dehydrorhamnose reductase, EC 1.1.1.133
   DTDP-L-rhamnose + NADP+ <-> DTDP-4-dehydro-6-deoxy-L-mannose + H+ + NADPH  (cytosol)
   Genes: WP_091309825.1

Cofactor and Prosthetic Group Metabolism
1. Hydrogen peroxide reductase (thioredoxin), EC 1.11.1.16
   Hydrogen peroxide + Reduced thioredoxin -> 2 H2O + Oxidized thioredoxin  (cytosol)
   Genes: (trxA [WP_073836974_1] and WP_091312939.1) or (WP_091312939.1 and trxA [WP_091314483_1])

Tryptophan metabolism
1. Tryptophan transaminase, EC 2.6.1.27
   2-Oxoglutarate + L-Tryptophan <-> L-Glutamate + Indolepyruvate  (cytosol)
   Genes: WP_091307470.1 or WP_091316292.1 or WP_091320438.1

Aminosugar metabolism
1. UDP-N-acetyl-D-glucosamine 2-epimerase (Hydrolysis), EC 5.1.3.7
   H2O + UDP-N-acetyl-D-glucosamine -> N-Acetyl-D-mannosamine + H+ + UDP  (cytosol)
   Genes: WP_091310456.1